MapMan bin: DNA damage response > base excision repair (BER) > DNA ligase (LIG1)
Species: Olea europaea
Database: MapMan bin assignment (PLAZA 5.0)
Identifier: 14.5.5
Parent bin: DNA damage response > base excision repair (BER)

Genes assigned to this bin (2):
- Oeu007739.1
- Oeu040437.1
